Pentose phosphate pathway in Campylobacter cuniculorum DSM 23162 LMG 24588
Subsystem of EMBL GEMs Campylobacter cuniculorum DSM 23162 LMG 24588, a genome-scale metabolic model of Campylobacter cuniculorum DSM 23162 LMG 24588. It holds 11 reactions and 9 genes.
The model file names no subsystems; reactions are grouped by the subsystem or pathway that their identifiers have in BiGG, VMH, KEGG or MetaCyc, so a group may be only a fragment of its pathway.

1. Sedoheptulose 1,7-bisphosphate D-glyceraldehyde-3-phosphate-lyase (FBA3), EC 4.1.2.13
   Sedoheptulose 1,7-bisphosphate <=> Dihydroxyacetone phosphate + D-Erythrose 4-phosphate  (cytosol)
   Genes: WP_027306307.1

2. Transaldolase (TALA), EC 2.2.1.2
   Glyceraldehyde 3-phosphate + Sedoheptulose 7-phosphate <=> D-Erythrose 4-phosphate + D-Fructose 6-phosphate  (cytosol)
   Genes: WP_027305331.1

3. Transketolase (TKT2), EC 2.2.1.1
   D-Erythrose 4-phosphate + D-Xylulose 5-phosphate <=> D-Fructose 6-phosphate + Glyceraldehyde 3-phosphate  (cytosol)
   Genes: WP_027305692.1

4. Transketolase (TKT1), EC 2.2.1.1
   Alpha-D-Ribose 5-phosphate + D-Xylulose 5-phosphate <=> Glyceraldehyde 3-phosphate + Sedoheptulose 7-phosphate  (cytosol)
   Genes: WP_027305692.1

5. Beta-D-Glucose-6-phosphate NADP+ 1-oxoreductase (G6PBDH), EC 1.1.1.49
   Nicotinamide adenine dinucleotide phosphate + Beta D glucose 6 phosphate => 6-phospho-D-glucono-1,5-lactone + H+ + Nicotinamide adenine dinucleotide phosphate - reduced  (cytosol)
   Genes: WP_027306503.1

6. Glucose 6-phosphate dehydrogenase (G6PDH2r), EC 1.1.1.49
   D-Glucose 6-phosphate + Nicotinamide adenine dinucleotide phosphate <=> 6-phospho-D-glucono-1,5-lactone + H+ + Nicotinamide adenine dinucleotide phosphate - reduced  (cytosol)
   Genes: WP_027306503.1

7. 6-phosphogluconolactonase (PGL), EC 3.1.1.31
   6-phospho-D-glucono-1,5-lactone + H2O => 6-Phospho-D-gluconate + H+  (cytosol)
   Genes: WP_027306502.1

8. 6-phosphogluconate dehydratase (EDD), EC 4.2.1.12
   6-Phospho-D-gluconate => 2-Dehydro-3-deoxy-D-gluconate 6-phosphate + H2O  (cytosol)
   Genes: WP_027306504.1

9. 2-dehydro-3-deoxy-phosphogluconate aldolase (EDA), EC 4.1.2.55
   2-Dehydro-3-deoxy-D-gluconate 6-phosphate => Glyceraldehyde 3-phosphate + Pyruvate  (cytosol)
   Genes: WP_027306505.1

10. Ribose-5-phosphate isomerase (RPI), EC 5.3.1.6
   Alpha-D-Ribose 5-phosphate <=> D-Ribulose 5-phosphate  (cytosol)
   Genes: WP_027306345.1

11. Ribulose 5-phosphate 3-epimerase (RPE), EC 5.1.3.1
   D-Ribulose 5-phosphate <=> D-Xylulose 5-phosphate  (cytosol)
   Genes: WP_027305589.1

Genes: WP_027306505.1, WP_027306504.1, WP_027306307.1, WP_027306503.1, WP_027306502.1, WP_027305589.1, WP_027306345.1, WP_027305331.1, WP_027305692.1